EMBL GEMs Clostridium oryzae DSM 28571: Xylan Metabolism
Organism: Clostridium oryzae DSM 28571
6 reactions and 4 genes.
The model file names no subsystems; reactions are grouped by the subsystem or pathway that their identifiers have in BiGG, VMH, KEGG or MetaCyc, so a group may be only a fragment of its pathway.

1. Alpha-glucuronidase, de-branching xylan
   H2O + Xylan (4 backbone units, 1 glcur side chain) ⇌ D-Glucuronate + Xylotetraose  (cytosol)
   Genes: WP_079426618.1

2. Exo-xylosidase
   3 H2O + Xylotetraose ⇌ 4 D-Xylose  (cytosol)
   Genes: WP_079421864.1 or WP_079421923.1

3. Exo-xylosidase
   2 H2O + Xylotriose ⇌ 3 D-Xylose  (cytosol)
   Genes: WP_079421864.1 or WP_079421923.1

4. Exo-xylosidase
   H2O + Xylobiose ⇌ 2 D-Xylose  (cytosol)
   Genes: WP_079421864.1 or WP_079421923.1

5. Xylanase (endo-acting) (extracellular)
   H2O + Xylan (12 backbone units, 3 glcur side chain) → Xylan (4 backbone units, 1 glcur side chain) + Xylan (8 backbone units, 2 glcur side chain)  (extracellular space)
   Genes: WP_079428725.1

6. Xylanase (endo-acting) (extracellular)
   H2O + Xylan (8 backbone units, 2 glcur side chain) → 2 Xylan (4 backbone units, 1 glcur side chain)  (extracellular space)
   Genes: WP_079428725.1